long-chain fatty acid activation

Organism: Zea mays CML69
Source: MaizeGDB_E2P2_CML69 E2P2 pathway table (computationally predicted pathway/genome database)

Reactions in order:
1. a long-chain fatty acid + coenzyme A + ATP => a long-chain fatty acyl-CoA + diphosphate + AMP (EC 6.2.1.3; RXN-7904)
   enzyme: long-chain-fatty-acid--CoA ligase, encoded by Zm00020ab083960, Zm00020ab094490, Zm00020ab097480, Zm00020ab119650, Zm00020ab133280, Zm00020ab133300, Zm00020ab138860, Zm00020ab153910, Zm00020ab158180, Zm00020ab159660, Zm00020ab184270, Zm00020ab198430, Zm00020ab199240, Zm00020ab203820, Zm00020ab204800, Zm00020ab230910, Zm00020ab382350, Zm00020ab399480, Zm00020ab411130, Zm00020ab414010, Zm00020ab423900, Zm00020ab441480

Genes (22): Zm00020ab083960, Zm00020ab094490, Zm00020ab097480, Zm00020ab119650, Zm00020ab133280, Zm00020ab133300, Zm00020ab138860, Zm00020ab153910, Zm00020ab158180, Zm00020ab159660, Zm00020ab184270, Zm00020ab198430, Zm00020ab199240, Zm00020ab203820, Zm00020ab204800, Zm00020ab230910, Zm00020ab382350, Zm00020ab399480, Zm00020ab411130, Zm00020ab414010, Zm00020ab423900, Zm00020ab441480

Identifier: PWY-5143
Synonyms: long-chain acyl-CoA synthetase pathway
Pathway class: Metabolite Activation; Fatty Acid and Lipid Biosynthesis
Evidence in the reference record: experimental

Summary (from the reference record of this pathway):
Acyl-CoA synthetases (ACS) are important in intracellular movements of fatty acids. Intracellular membranes are generally barriers of acyl-CoAs, thus fatty acid transport involves the generation of free fatty acids and subsequent activation to acyl-CoAs after crossing the membrane. Acyl-CoAs are substrates for the biosynthesis of seed storage lipids, membrane lipids, wax, cutin and suberin. In plant cells, ACS activity has been detected in plastids, oil bodies, peroxisomes, mitochondria, and the ER. The Arabidopsis genome has nine functional genes encoding acyl-CoA synthetase[PMID 12177484]. Genetic and biochemical evidence have sorted physiological roles for some of them. The plastidial LACS9 contributes to the activation of de novo synthesized fatty acids during their exporting from the chloroplast[PMID 12177483]. LACS6 and LACS7 are peroxisome-localized and are involved in fatty acids beta-oxidation (fatty acid β-oxidation II (peroxisome)) in the peroxisome[PMID 12366803]. LACS2 is required for cutin biosynthesis (cutin biosynthesis). LACS2 was shown to activate the cutin monomer 16-hydroxypalmitate[PMID 14973169]. The resulted 16-hydroxypalmitoyl-CoA is a substrate for the second hydroxylation to yield another cutin monomer 10,16-dihydroxypalmitate.
